Selenocysteinyl-tRNA(Sec) biosynthesis in Odontophorus gujanensis

Class: Aminoacyl-tRNA biosynthesis. Proteins placed by automatic annotation (unreviewed entries).

Sub-pathway: selenocysteinyl-tRNA(Sec) from L-seryl-tRNA(Sec) (archaeal/eukaryal route)
Step 2 of 2: O-phospho-L-seryl-tRNA(Sec):L-selenocysteinyl-tRNA synthase (EC 2.9.1.2). Genes: Sepsecs (ODOGUJ_R03268, A0A7K9YCI0)
  O-phospho-L-seryl-tRNA(Sec) + selenophosphate + H2O = L-selenocysteinyl-tRNA(Sec) + 2 phosphate [RHEA:25041]
